# Lysosome - Chryseobacterium carnipullorum
KEGG pathway ccau04142
Organism: Chryseobacterium carnipullorum (Prokaryotes > Bacteria > Bacteroidota > Chryseobacterium)
Projected from a reference pathway through KEGG orthologs, so not all of it need apply to this organism.
Class: Cellular Processes > Transport and catabolism

Genes
- EG346_23230: glycoside hydrolase family 2 protein [K01192; EC 3.2.1.25]
- EG346_20750: glycosyl hydrolase [K01201; EC 3.2.1.45]
- EG346_20765: glucosylceramidase [K01201; EC 3.2.1.45]
- EG346_14645: alpha-L-fucosidase [K01206; EC 3.2.1.51]
- EG346_20985: alpha-L-fucosidase [K01206; EC 3.2.1.51]
- EG346_23245: twin-arginine translocation signal domain-containing protein [K01444; EC 3.5.1.26]
- EG346_23260: beta-N-acetylhexosaminidase [K12373; EC 3.2.1.52]
- gldJ (EG346_13775): gliding motility lipoprotein GldJ [K13444; EC 1.8.3.7]
- EG346_00965: DUF1211 domain-containing protein [K24915]
